Organism: Mus musculus

Inferred computationally, by protein orthology, from the curated human pathway; names of forms and residue numbers follow that pathway's proteins.

Steps (the source gives no order):

Reaction 1: HV1-mediated H+ transfer
Equation: H+ [cytosol] → H+ [phagocytic vesicle lumen]
Catalysed by: HV1 channel [phagocytic vesicle membrane], voltage-gated monoatomic cation channel activity (active unit: HVCN1)
Where:
  HV1 channel = complex of 2 HVCN1
References, PMID: 25885273, 2848506, 19372380, 2825632, 10823889, 20134026, 24415791, 21124855, 24985354, 23980663, 7219526, 20026664, 20139987, 19805063, 11744729, 17074761

Reaction 2: NRAMP1 transports divalent metal ions across phagosomal membranes of macrophages
Equation: Divalent metals transported by NRAMP1 [cytosol] + H+ [phagocytic vesicle lumen] → H+ [cytosol] + Divalent metals transported by NRAMP1 [phagocytic vesicle lumen]
Catalysed by: Slc11a1 [late endosome membrane], metal cation:proton antiporter activity
Where:
  Divalent metals transported by NRAMP1 = any of Zn2+, Fe2+, Mn2+
References, PMID: 7980580, 11237855, 8537108
Follows, from another pathway: SLC39A1-4 transports Zn2+ from extracellular region to cytosol; ZIP6 and ZIP14 mediate zinc influx into cells; ZIP7 mediates zinc efflux from the endoplasmic reticulum; ZIP8 mediates zinc influx into cells; SLC11A2 cotransports Fe2+, H+ from extracellular region to cytosol

Reaction 3: NOX2 generates superoxide anion from oxygen
Equation: NADPH [cytosol] + 2 O2 [phagocytic vesicle lumen] → H+ [cytosol] + 2 O2.- [phagocytic vesicle lumen] + NADP+ [cytosol]
Catalysed by: NOX2 complex:RAC2:GTP [phagocytic vesicle membrane], superoxide-generating NAD(P)H oxidase activity (EC 1.6.3)
Where:
  O2.- = superoxide
  NOX2 complex:RAC2:GTP = complex of NOX2 complex, RAC2:GTP
  NOX2 complex = complex of p-T154,S315-NCF4 (Ncf4), phospho-Ncf1 {O-phospho-L-serine at 303, O-phospho-L-serine at 304, O-phospho-L-serine at 320, O-phospho-L-serine at 328, O-phospho-L-serine at 345, O-phospho-L-serine at 348}, phospho-Ncf2, flavocytochrome b558 catalytic core
  p-T154,S315-NCF4 (Ncf4): with O-phospho-L-threonine at 154, O-phospho-L-serine at 315
  phospho-Ncf2: with O-phospho-L-threonine at 233
  flavocytochrome b558 catalytic core = complex of CYBB, CYBA
  RAC2:GTP = complex of RAC2, GTP
References, PMID: 166094, 21204900, 20693294, 23980663, 20026664, 10029572, 11970843, 17074761, 19740382
Follows, from another pathway: RAC2:GTP binds NOX2 complex
Leads on, in another pathway, to: Myeloperoxidase (MPO) produces hypochlorous acid (HOCl)

Reaction 4: Intraphagosomal pH is lowered to 5 by V-ATPase
Equation: 3 H+ [cytosol] → 3 H+ [phagocytic vesicle lumen]
Catalysed by: V-ATPase [phagocytic vesicle membrane], proton transmembrane transporter activity
Where:
  V-ATPase = complex of ATP6V1, ATP6V0
  ATP6V1 = complex of ATP6V1G dimer, ATP6V1E, Atp6v1h, ATP6V1A trimer, Atp6v1d, ATP6V1C, Atp6v1f, ATP6V1B trimer
  ATP6V1G dimer = complex of 2 ATP6V1G
  ATP6V1G = any of Atp6v1g1, Atp6v1g2, Atp6v1g3
  ATP6V1E = any of Atp6v1e1, Atp6v1e2
  ATP6V1A trimer = complex of 3 Atp6v1a
  ATP6V1C = any of Atp6v1c1, Atp6v1c2
  ATP6V1B trimer = complex of 3 ATP6V1B
  ATP6V1B = any of Atp6v1b1, Atp6v1b2
  ATP6V0 = complex of ATP6V0A, ATP6V0D, Atp6v0b, ATP6V0E, ATP6V0C hexamer
  ATP6V0A = complex of Atp6v0a2, Atp6v0a4, TCIRG1, Atp6v0a1
  ATP6V0D = complex of Atp6v0d2, Atp6v0d1
  ATP6V0E = complex of Atp6v0e1 (Atp6v0e)(2-81), Atp6v0e2
  ATP6V0C hexamer = complex of 6 Atp6v0c
References, PMID: 17662945

Reaction 5: Nitric Oxide Synthase (NOS) produces Nitric Oxide (NO)
Equation: L-Arg + NADPH + O2 → L-Citrulline + NO + NADP+
Compartment: cytosol
Catalysed by: NOS1,2,3, nitric-oxide synthase activity (EC 1.14.13.39)
Where:
  L-Arg = L-argininium(1+)
  L-Citrulline = L-citrulline zwitterion
  NO = nitric oxide
  NOS1,2,3 = any of NOS1, NOS3, NOS2
References, PMID: 22523434, 15172174, 19089323, 11463332, 20438856

Members (sub-pathways included) (36): Atp6v0a1, Atp6v0a2, Atp6v0a4, Atp6v0b, Atp6v0c, Atp6v0d1, Atp6v0d2, Atp6v0e, Atp6v0e2, Atp6v1a, Atp6v1b1, Atp6v1b2, Atp6v1c1, Atp6v1c2, Atp6v1d, Atp6v1e1, Atp6v1e2, Atp6v1f, Atp6v1g1, Atp6v1g2, Atp6v1g3, Atp6v1h, Cyba, Cybb, Hvcn1, Lpo, Mpo, Ncf1, Ncf2, Ncf4, Nos1, Nos2, Nos3, Rac2, Slc11a1, Tcirg1

These steps make up the pathway: ROS and RNS production in phagocytes
Reactome R-MMU-1222556; GO: cell redox homeostasis (GO:0045454)

Part of: Innate Immune System
Sub-pathways:
- Events associated with phagocytolytic activity of PMN cells

References, PMID: 19369951, 23617726, 23601165, 9200480, 21910624, 15365846, 29341828, 17850487, 8567729, 18597105, 25884116, 11970843, 23802986, 25885273, 8790368, 27050287, 15894272, 12061891, 20972370, 15378046, 19414314, 11927658, 7219526, 10922044, 11744729, 22194668, 21504950